# DNA replication - Streptomyces formicae
KEGG pathway sfk03030
Organism: Streptomyces formicae (Prokaryotes > Bacteria > Actinomycetota > Streptomyces)
Derived from the reference map by orthology, which does not show that the pathway is active here.
Class: Genetic Information Processing > Replication and repair

[Genes]
- KY5_1320: putative DNA polymerase III [K02342; EC 2.7.7.7]
- KY5_1744: DNA polymerase III epsilon subunit [K02342; EC 2.7.7.7]
- KY5_2824: DNA polymerase III epsilon subunit [K02342; EC 2.7.7.7]
- KY5_6315: putative DNA polymerase III epsilon subunit [K02342; EC 2.7.7.7]
- KY5_2042c: DNA polymerase III alpha subunit [K02337; EC 2.7.7.7]
- KY5_3906c: DNA polymerase III subunits gamma and tau [K02343; EC 2.7.7.7]
- KY5_4368: DNA polymerase III delta prime subunit [K02341; EC 2.7.7.7]
- KY5_2680c: DNA polymerase III delta subunit [K02340; EC 2.7.7.7]
- KY5_4063: DNA polymerase III beta subunit [K02338; EC 2.7.7.7]
- KY5_4032c: Replicative DNA helicase [K02314; EC 5.6.2.3]
- KY5_2525c: DNA primase [K02316; EC 2.7.7.101]
- KY5_2580: Single-stranded DNA-binding protein [K03111]
- KY5_2821c: putative single-strand DNA-binding protein [K03111]
- KY5_4036c: Single-stranded DNA-binding protein [K03111]
- KY5_8029c: Ribonuclease HI [K03469; EC 3.1.26.4]
- KY5_2358c: Phosphoglycerate mutase family [K22316; EC 3.1.26.4, 3.1.3.73]
- KY5_5944: Ribonuclease HII [K03470; EC 3.1.26.4]
- KY5_1959c: DNA polymerase I [K02335; EC 2.7.7.7]
- KY5_5652: DNA ligase [K01972; EC 6.5.1.2]
